Organism: Rubidibacter lacunae KORDI 51-2. Proteins placed by automatic annotation (unreviewed entries).

Sub-pathway: chorismate from D-erythrose 4-phosphate and phosphoenolpyruvate
Step 2 of 7: 3-dehydroquinate synthase (EC 4.2.3.4). Genes: aroB (KR51_00013160, U5DQM1)
  7-phospho-2-dehydro-3-deoxy-D-arabino-heptonate = 3-dehydroquinate + phosphate [RHEA:21968]
Step 3 of 7: 3-dehydroquinate dehydratase (EC 4.2.1.10). Genes: aroQ (KR51_00001280, U5DEZ6)
  3-dehydroquinate = 3-dehydroshikimate + H2O [RHEA:21096]
Step 4 of 7: shikimate dehydrogenase (NADP(+)) (EC 1.1.1.25). Genes: aroE (KR51_00013710, U5DK24)
  shikimate + NADP(+) = 3-dehydroshikimate + NADPH + H(+) [RHEA:17737]
Step 5 of 7: shikimate kinase (EC 2.7.1.71). Genes: aroK (KR51_00036210, U5DJQ6)
  shikimate + ATP = 3-phosphoshikimate + ADP + H(+) [RHEA:13121]
Step 6 of 7: 3-phosphoshikimate 1-carboxyvinyltransferase (EC 2.5.1.19). Genes: aroA (KR51_00016080, U5DMD7)
  3-phosphoshikimate + phosphoenolpyruvate = 5-O-(1-carboxyvinyl)-3-phosphoshikimate + phosphate [RHEA:21256]
Step 7 of 7: chorismate synthase (EC 4.2.3.5). Genes: aroC (KR51_00026220, U5DJT2)
  5-O-(1-carboxyvinyl)-3-phosphoshikimate = chorismate + phosphate [RHEA:21020]

Pathway: chorismate biosynthesis (metabolic intermediate biosynthesis) in Rubidibacter lacunae KORDI 51-2.
